Organism: Isoptericola jiangsuensis. Proteins placed by automatic annotation (unreviewed entries).

Member: trehalose-phosphatase (EC 3.1.3.12). Genes: ATJ88_3092 (A0A2A9F1T7)
  alpha,alpha-trehalose 6-phosphate + H2O = alpha,alpha-trehalose + phosphate [RHEA:23420]

Pathway: trehalose biosynthesis (glycan biosynthesis) in Isoptericola jiangsuensis.
